# One carbon pool by folate - Rissa tridactyla (black-legged kittiwake)
KEGG pathway rtd00670
Organism: Rissa tridactyla (black-legged kittiwake) (Eukaryotes > Animals > Birds > other Neoaves)
Derived from the reference map by orthology, which does not show that the pathway is active here.
Class: Metabolism > Metabolism of cofactors and vitamins

[C1-unit interconversion, eukaryotes (module M00141, complete in this genome)]
Step 1: Tetrahydrofolate <=> 5,10-Methylenetetrahydrofolate. 5,10-Methylenetetrahydrofolate + Glycine + H2O <=> Tetrahydrofolate + L-Serine (R00945, EC 2.1.2.1). Catalysed by glycine hydroxymethyltransferase: SHMT2 (128901328), SHMT1 (128913609).
Step 2: 5,10-Methylenetetrahydrofolate <=> 5,10-Methenyltetrahydrofolate. 5,10-Methylenetetrahydrofolate + NADP+ <=> 5,10-Methenyltetrahydrofolate + NADPH (R01220, EC 1.5.1.5). Catalysed by methylenetetrahydrofolate dehydrogenase (NADP+) / methenyltetrahydrofolate cyclohydrolase / formyltetrahydrofolate synthetase: MTHFD1 (128908683). Alternatively: 5,10-Methylenetetrahydrofolate + NAD+ <=> 5,10-Methenyltetrahydrofolate + NADH (R01218, EC 1.5.1.15). Catalysed by methylenetetrahydrofolate dehydrogenase(NAD+) / 5,10-methenyltetrahydrofolate cyclohydrolase: MTHFD2 (128900130), MTHFD2L (128910097).
Step 3: 5,10-Methenyltetrahydrofolate <=> 10-Formyltetrahydrofolate. 5,10-Methenyltetrahydrofolate + H2O <=> 10-Formyltetrahydrofolate + H+ (R01655, EC 3.5.4.9). Catalysed by methylenetetrahydrofolate dehydrogenase (NADP+) / methenyltetrahydrofolate cyclohydrolase / formyltetrahydrofolate synthetase: MTHFD1; methylenetetrahydrofolate dehydrogenase(NAD+) / 5,10-methenyltetrahydrofolate cyclohydrolase: MTHFD2, MTHFD2L.
Step 4: 10-Formyltetrahydrofolate <=> Tetrahydrofolate. Tetrahydrofolate + Formate + ATP <=> ADP + Orthophosphate + 10-Formyltetrahydrofolate (R00943, EC 6.3.4.3). Catalysed by methylenetetrahydrofolate dehydrogenase (NADP+) / methenyltetrahydrofolate cyclohydrolase / formyltetrahydrofolate synthetase: MTHFD1; monofunctional C1-tetrahydrofolate synthase, mitochondrial: MTHFD1L (128906697).

[Methionine degradation (module M00035, complete in this genome)]
Step 1: L-Methionine => S-Adenosyl-L-methionine. Orthophosphate + Diphosphate + S-Adenosyl-L-methionine <=> ATP + L-Methionine + H2O (R00177, EC 2.5.1.6). Catalysed by S-adenosylmethionine synthetase: MAT2A (128900047), 128902995, MAT1A (128910885), MAT2B (128916067).
Step 2: S-Adenosyl-L-methionine => S-Adenosyl-L-homocysteine. S-Adenosyl-L-methionine + DNA cytosine <=> S-Adenosyl-L-homocysteine + 5-Methylcytosine in DNA (R04858, EC 2.1.1.37). Catalysed by DNA (cytosine-5)-methyltransferase 3: DNMT3A (128907401).
Step 3: S-Adenosyl-L-homocysteine => L-Homocysteine. S-Adenosyl-L-homocysteine + H2O <=> Adenosine + L-Homocysteine (R00192, EC 3.13.2.1). Catalysed by adenosylhomocysteinase: AHCYL1 (128900381), AHCYL2 (128909260), AHCY (128916516).
Step 4: L-Serine + L-Homocysteine => L-Cystathionine. L-Serine + L-Homocysteine <=> L-Cystathionine + H2O (R01290, EC 4.2.1.22). Catalysed by cystathionine beta-synthase: 128903858, 128905615.

[Betaine biosynthesis, choline => betaine (module M00555, complete in this genome)]
Step 1: Choline => Betaine aldehyde. Choline + Acceptor <=> Betaine aldehyde + Reduced acceptor (R01025, EC 1.1.99.1). Catalysed by choline dehydrogenase: CHDH (128915457).
Step 2: Betaine aldehyde => Betaine. Betaine aldehyde + NAD+ + H2O <=> Betaine + NADH + 2 H+ (R02565, EC 1.2.1.8). Catalysed by aldehyde dehydrogenase family 7 member A1: ALDH7A1 (128902774). Alternatively: Betaine aldehyde + NADP+ + H2O <=> Betaine + NADPH + 2 H+ (R02566, EC 1.2.1.8). Catalysed by aldehyde dehydrogenase family 7 member A1: ALDH7A1.

[Betaine metabolism, animals, betaine => glycine (module M00974, complete in this genome)]
Step 1: Betaine => N,N-Dimethylglycine. Betaine + L-Homocysteine <=> N,N-Dimethylglycine + L-Methionine (R02821, EC 2.1.1.5). Catalysed by betaine-homocysteine S-methyltransferase: 128902458.
Step 2: N,N-Dimethylglycine => Sarcosine. N,N-Dimethylglycine + Tetrahydrofolate + Electron-transferring flavoprotein <=> Sarcosine + 5,10-Methylenetetrahydrofolate + Reduced electron-transferring flavoprotein (R01565, EC 1.5.8.4). Catalysed by dimethylglycine dehydrogenase: DMGDH (128902454).
Step 3: Sarcosine => Glycine. Sarcosine + Tetrahydrofolate + Electron-transferring flavoprotein <=> Glycine + 5,10-Methylenetetrahydrofolate + Reduced electron-transferring flavoprotein (R00611, EC 1.5.8.3). Catalysed by sarcosine dehydrogenase: SARDH (128917707).

[Further reactions]
* L-Cystathionine => L-Cysteine. L-Cystathionine + H2O <=> L-Cysteine + Ammonia + 2-Oxobutanoate (R01001, EC 4.4.1.1). Catalysed by cystathionine gamma-lyase: CTH (128913871).
* 5-Methyltetrahydrofolate <=> Tetrahydrofolate. 5-Methyltetrahydrofolate + L-Homocysteine <=> Tetrahydrofolate + L-Methionine (R00946, EC 2.1.1.13). Catalysed by 5-methyltetrahydrofolate--homocysteine methyltransferase: MTR (128906980).
* Tetrahydrofolate <=> 5,10-Methylenetetrahydrofolate. [Protein]-S8-aminomethyldihydrolipoyllysine + Tetrahydrofolate <=> Dihydrolipoylprotein + 5,10-Methylenetetrahydrofolate + Ammonia (R04125, EC 2.1.2.10). Catalysed by glycine cleavage system T protein (aminomethyltransferase): AMT (128915463).
* 5,10-Methylenetetrahydrofolate => 5-Methyltetrahydrofolate. 5-Methyltetrahydrofolate + NADP+ <=> 5,10-Methylenetetrahydrofolate + NADPH + H+ (R01224, EC 1.5.1.53). Catalysed by methylenetetrahydrofolate reductase (NADPH): MTHFR (128918501).
* 5,10-Methylenetetrahydrofolate <=> Dihydrofolate. dUMP + 5,10-Methylenetetrahydrofolate <=> Dihydrofolate + dTMP (R02101, EC 2.1.1.45). Catalysed by thymidylate synthase: TYMS (128906136).
* Dihydrofolate <=> Tetrahydrofolate. Tetrahydrofolate + NAD+ <=> Dihydrofolate + NADH + H+ (R00936, EC 1.5.1.3). Catalysed by dihydrofolate reductase: DHFR (128903010).
* Dihydrofolate <=> Tetrahydrofolate. Tetrahydrofolate + NADP+ <=> Dihydrofolate + NADPH + H+ (R00939, EC 1.5.1.3). Catalysed by dihydrofolate reductase: DHFR.
* 5,10-Methenyltetrahydrofolate => Folinic acid. Folinic acid <=> 5,10-Methenyltetrahydrofolate + H2O (R02300, EC 2.1.2.10). Catalysed by glycine cleavage system T protein (aminomethyltransferase): AMT.
* Folinic acid => 5,10-Methenyltetrahydrofolate. ATP + Folinic acid + H+ <=> ADP + Orthophosphate + 5,10-Methenyltetrahydrofolate (R02301, EC 6.3.3.2). Catalysed by 5-formyltetrahydrofolate cyclo-ligase: MTHFS (128915054).
* 5,10-Methenyltetrahydrofolate <=> 5-Formiminotetrahydrofolate. 5-Formiminotetrahydrofolate + H+ <=> 5,10-Methenyltetrahydrofolate + Ammonia (R02302, EC 4.3.1.4). Catalysed by glutamate formiminotransferase / formiminotetrahydrofolate cyclodeaminase: FTCD (128912898).
* 5-Formiminotetrahydrofolate <=> Tetrahydrofolate. 5-Formiminotetrahydrofolate + L-Glutamate <=> Tetrahydrofolate + N-Formimino-L-glutamate (R02287, EC 2.1.2.5). Catalysed by glutamate formiminotransferase / formiminotetrahydrofolate cyclodeaminase: FTCD.
* 5,10-Methenyltetrahydrofolate => Tetrahydrofolate. 5'-Phosphoribosylglycinamide + 5,10-Methenyltetrahydrofolate + H2O <=> 5'-Phosphoribosyl-N-formylglycinamide + Tetrahydrofolate (R04326, EC 2.1.2.2). Catalysed by phosphoribosylamine--glycine ligase / phosphoribosylglycinamide formyltransferase / phosphoribosylformylglycinamidine cyclo-ligase: 128910073, GART (128910101).
* Folinic acid => Tetrahydrofolate. Folinic acid + L-Glutamate <=> Tetrahydrofolate + N-Formyl-L-glutamate (R03189, EC 2.1.2.5). Catalysed by glutamate formiminotransferase / formiminotetrahydrofolate cyclodeaminase: FTCD.
* 10-Formyltetrahydrofolate => Tetrahydrofolate. 10-Formyltetrahydrofolate + NADP+ + H2O <=> Tetrahydrofolate + CO2 + NADPH + H+ (R00941, EC 1.5.1.6). Catalysed by formyltetrahydrofolate dehydrogenase: ALDH1L2 (128913893).
* 10-Formyltetrahydrofolate <=> Tetrahydrofolate. 10-Formyltetrahydrofolate + 5'-Phosphoribosylglycinamide <=> Tetrahydrofolate + 5'-Phosphoribosyl-N-formylglycinamide (R04325, EC 2.1.2.2). Catalysed by phosphoribosylamine--glycine ligase / phosphoribosylglycinamide formyltransferase / phosphoribosylformylglycinamidine cyclo-ligase: 128910073, GART.
* 10-Formyltetrahydrofolate <=> Tetrahydrofolate. 10-Formyltetrahydrofolate + 1-(5'-Phosphoribosyl)-5-amino-4-imidazolecarboxamide <=> Tetrahydrofolate + 1-(5'-Phosphoribosyl)-5-formamido-4-imidazolecarboxamide (R04560, EC 2.1.2.3). Catalysed by phosphoribosylaminoimidazolecarboxamide formyltransferase / IMP cyclohydrolase: ATIC (128912861).
* Glycine + S-Adenosyl-L-methionine => Sarcosine + S-Adenosyl-L-homocysteine. S-Adenosyl-L-methionine + Glycine <=> S-Adenosyl-L-homocysteine + Sarcosine (R00367, EC 2.1.1.20). Catalysed by glycine N-methyltransferase: GNMT (128906809).
* Folate => Tetrahydrofolate. Tetrahydrofolate + 2 NAD+ <=> Folate + 2 NADH + 2 H+ (R00937, EC 1.5.1.3). Catalysed by dihydrofolate reductase: DHFR.
* Folate => Tetrahydrofolate. Tetrahydrofolate + 2 NADP+ <=> Folate + 2 NADPH + 2 H+ (R00940, EC 1.5.1.3). Catalysed by dihydrofolate reductase: DHFR.
* Folate <=> Dihydrofolate. Dihydrofolate + NAD+ <=> Folate + NADH + H+ (R02235, EC 1.5.1.3). Catalysed by dihydrofolate reductase: DHFR.
* Folate <=> Dihydrofolate. Dihydrofolate + NADP+ <=> Folate + NADPH + H+ (R02236, EC 1.5.1.3). Catalysed by dihydrofolate reductase: DHFR.

[Other genes on the map]
* GLDC (128902503): glycine dehydrogenase (decarboxylating), mitochondrial [K00281; EC 1.4.4.2]
* DLD (128910468): dihydrolipoyl dehydrogenase, mitochondrial [K00382; EC 1.8.1.4]
* GCSH (128908321): glycine cleavage system H protein [K02437]

[Modules complete in this genome]
* Methionine degradation (M00035)
* C1-unit interconversion, eukaryotes (M00141)
* Cysteine biosynthesis, homocysteine + serine => cysteine (M00338)
* Betaine biosynthesis, choline => betaine (M00555)
* Glycine cleavage system (M00621)
* Betaine metabolism, animals, betaine => glycine (M00974)
